L-leucine biosynthesis in Hallerella succinigenes

Class: Amino-acid biosynthesis. Proteins placed by automatic annotation (unreviewed entries).

Sub-pathway: L-leucine from 3-methyl-2-oxobutanoate
Step 2 of 4: 3-isopropylmalate dehydratase (EC 4.2.1.33). Genes: leuC (BGX16_0100, A0A2M9A3F4)
  (2R,3S)-3-isopropylmalate = (2S)-2-isopropylmalate [RHEA:32287]
Step 3 of 4: 3-isopropylmalate dehydrogenase (EC 1.1.1.85). Genes: leuB (BGX16_0036, A0A2M9A398)
  (2R,3S)-3-isopropylmalate + NAD(+) = 4-methyl-2-oxopentanoate + CO2 + NADH [RHEA:32271]
Step 4 of 4: branched-chain-amino-acid transaminase (EC 2.6.1.42). Genes: BGX16_2179 (A0A2M9A8W0)
  L-isoleucine + 2-oxoglutarate = (S)-3-methyl-2-oxopentanoate + L-glutamate [RHEA:24801]
  L-valine + 2-oxoglutarate = 3-methyl-2-oxobutanoate + L-glutamate [RHEA:24813]
  L-leucine + 2-oxoglutarate = 4-methyl-2-oxopentanoate + L-glutamate [RHEA:18321]
